Nucleotide metabolism > deoxynucleotides > biosynthesis > ribonucleoside-diphosphate reductase heterodimer > small subunit
Chenopodium quinoa, MapMan bin assignment (MapMan store resource 546)

Identifier: 6.3.1.1.2
Parent bin: Nucleotide metabolism > deoxynucleotides > biosynthesis > ribonucleoside-diphosphate reductase heterodimer

Genes assigned to this bin (4):
aur62003517-ra aur62030054-ra aur62017829-ra aur62002639-ra
